# Phosphonate and phosphinate metabolism - Marivivens sp. JLT3646
KEGG pathway don00440
Organism: Marivivens sp. JLT3646 (Prokaryotes > Bacteria > Alphaproteobacteria > Marivivens)
Genes are placed on KEGG's reference pathway by orthology. The organism may not use every step.
Class: Metabolism > Metabolism of other amino acids

## Reactions
* Methylphosphonate => alpha-D-Ribose 1-methylphosphonate 5-triphosphate. ATP + Methylphosphonate <=> alpha-D-Ribose 1-methylphosphonate 5-triphosphate + Adenine (R10185, EC 2.7.8.37). Catalysed by alpha-D-ribose 1-methylphosphonate 5-triphosphate synthase subunit PhnL: BSK21_10920; alpha-D-ribose 1-methylphosphonate 5-triphosphate synthase subunit PhnI: BSK21_10935; alpha-D-ribose 1-methylphosphonate 5-triphosphate synthase subunit PhnH: BSK21_10940; alpha-D-ribose 1-methylphosphonate 5-triphosphate synthase subunit PhnG: BSK21_10945.
* alpha-D-Ribose 1-methylphosphonate 5-triphosphate => alpha-D-Ribose 1-methylphosphonate 5-phosphate. alpha-D-Ribose 1-methylphosphonate 5-triphosphate + H2O <=> alpha-D-Ribose 1-methylphosphonate 5-phosphate + Diphosphate (R10186, EC 3.6.1.63). Catalysed by alpha-D-ribose 1-methylphosphonate 5-triphosphate diphosphatase: BSK21_10910.
* alpha-D-Ribose 1-methylphosphonate 5-phosphate => Methane + alpha-D-Ribose 1,2-cyclic phosphate 5-phosphate. alpha-D-Ribose 1-methylphosphonate 5-phosphate + S-Adenosyl-L-methionine + Reduced acceptor <=> alpha-D-Ribose 1,2-cyclic phosphate 5-phosphate + Methane + L-Methionine + 5'-Deoxyadenosine + Acceptor (R10204, EC 4.7.1.1). Catalysed by alpha-D-ribose 1-methylphosphonate 5-phosphate C-P lyase: BSK21_10930.
* alpha-D-Ribose 1,2-cyclic phosphate 5-phosphate => D-Ribose 1,5-bisphosphate. alpha-D-Ribose 1,2-cyclic phosphate 5-phosphate + H2O <=> D-Ribose 1,5-bisphosphate (R10205, EC 3.1.4.55). Catalysed by phosphoribosyl 1,2-cyclic phosphate phosphodiesterase: BSK21_09660.
